Organism: Massilia arenae. Proteins placed by automatic annotation (unreviewed entries).

Member: gamma-glutamyltransferase (EC 2.3.2.2); glutathione gamma-glutamate hydrolase (EC 3.4.19.13). Genes: ggt (FVD38_04380, A0A5C7G5T9)
  an N-terminal (5-L-glutamyl)-[peptide] + an alpha-amino acid = 5-L-glutamyl amino acid + an N-terminal L-alpha-aminoacyl-[peptide] [RHEA:23904]
  glutathione + H2O = L-cysteinylglycine + L-glutamate [RHEA:28807]
  an S-substituted glutathione + H2O = an S-substituted L-cysteinylglycine + L-glutamate [RHEA:59468]
Member: glutathione gamma-glutamate hydrolase (EC 3.4.19.13); gamma-glutamyltransferase (EC 2.3.2.2). Genes: ggt (FVD38_10520, A0A5C7G567)
  an S-substituted glutathione + H2O = an S-substituted L-cysteinylglycine + L-glutamate [RHEA:59468]
  an N-terminal (5-L-glutamyl)-[peptide] + an alpha-amino acid = 5-L-glutamyl amino acid + an N-terminal L-alpha-aminoacyl-[peptide] [RHEA:23904]
  glutathione + H2O = L-cysteinylglycine + L-glutamate [RHEA:28807]

Pathway: glutathione metabolism (sulfur metabolism) in Massilia arenae.
